One subsystem of EMBL GEMs Symbiobacterium thermophilum IAM 14863 IAM14863, a genome-scale metabolic model of Symbiobacterium thermophilum IAM 14863 IAM14863: 3 reactions and 3 genes.
The model file names no subsystems; reactions are grouped by the subsystem or pathway that their identifiers have in BiGG, VMH, KEGG or MetaCyc, so a group may be only a fragment of its pathway.

1. Butyrate kinase, EC 2.7.2.7
   ATP + Butyrate (n-C4:0) → ADP + Butanoyl phosphate  (cytosol)
   Genes: WP_011195954.1 or WP_011195957.1

2. Phosphate butyryltransferase, EC 2.3.1.19
   Butanoyl-CoA + Phosphate ⇌ CoA + Butanoyl phosphate  (cytosol)
   Genes: WP_011195956.1

3. HCO3 equilibration reaction, EC 4.2.1.1
   CO2 + H2O ⇌ H+ + Bicarbonate  (cytosol)
   Genes: none (spontaneous)

Subsystem: Butanoate metabolism